Organism: Blastomonas natatoria. Proteins placed by automatic annotation (unreviewed entries).

Sub-pathway: (S)-dihydroorotate from bicarbonate
Step 1 of 3: carbamoyl-phosphate synthase (glutamine-hydrolyzing) (EC 6.3.5.5); glutaminase (EC 3.5.1.2). Genes: carA (C7451_11245, A0A2V3UWV6)
  hydrogencarbonate + L-glutamine + 2 ATP + H2O = carbamoyl phosphate + L-glutamate + 2 ADP + phosphate + 2 H(+) [RHEA:18633]
  L-glutamine + H2O = L-glutamate + NH4(+) [RHEA:15889]
Step 1 of 3: carbamoyl-phosphate synthase (glutamine-hydrolyzing) (EC 6.3.5.5); carbamoyl-phosphate synthase (ammonia) (EC 6.3.4.16). Genes: carB (C7451_11241, A0A2V3UUK8)
  hydrogencarbonate + L-glutamine + 2 ATP + H2O = carbamoyl phosphate + L-glutamate + 2 ADP + phosphate + 2 H(+) [RHEA:18633]
  hydrogencarbonate + NH4(+) + 2 ATP = carbamoyl phosphate + 2 ADP + phosphate + 2 H(+) [RHEA:18029]
Step 2 of 3: aspartate carbamoyltransferase (EC 2.1.3.2). Genes: pyrB (C7451_1209, A0A2V3UPE8)
  carbamoyl phosphate + L-aspartate = N-carbamoyl-L-aspartate + phosphate + H(+) [RHEA:20013]

Sub-pathway: orotate from (S)-dihydroorotate (quinone route)
Step 1 of 1: dihydroorotate dehydrogenase (quinone) (EC 1.3.5.2). Genes: pyrD (C7451_11185, A0A2V3UVS5)
  (S)-dihydroorotate + a quinone = orotate + a quinol [RHEA:30187]

Sub-pathway: UMP from orotate
Step 1 of 2: orotate phosphoribosyltransferase (EC 2.4.2.10). Genes: pyrE (C7451_101349, A0A2V3VDN0)
  orotidine 5'-phosphate + diphosphate = orotate + 5-phospho-alpha-D-ribose 1-diphosphate [RHEA:10380]
Step 2 of 2: orotidine-5'-phosphate decarboxylase (EC 4.1.1.23). Genes: pyrF (C7451_11024, A0A2V3UVS7)
  orotidine 5'-phosphate + H(+) = UMP + CO2 [RHEA:11596]

Pathway: UMP biosynthesis via de novo pathway (pyrimidine metabolism) in Blastomonas natatoria.
